One subsystem of Gut microbiome atlas model msp_1743, a genome-scale metabolic model of unclassified Christensenellaceae-Catabacteriaceae (metagenomic species pangenome msp_1743): 4 reactions.
The model file names no subsystems; reactions are grouped by the subsystem or pathway that their identifiers have in BiGG, VMH, KEGG or MetaCyc, so a group may be only a fragment of its pathway.

- NADH + 2 H+ + Hydroxylamine => H2O + NAD + NH3 in the cytosol. Ammonia:(acceptor) oxidoreductase (EC 1.7.1.10, 1.7.99.1), no gene assigned.
- ADP + Carbamoylphosphate => ATP + H+ + Carbamate in the cytosol. ATP:carbamate phosphotransferase (EC 2.7.2.2), no gene assigned.
- 16 H2O + 16 ATP + N2 + 8 Reducedferredoxin <=> 16 ADP + 16 Phosphate + 2 NH3 + 6 H+ + 8 Oxidizedferredoxin + H2 in the cytosol. reduced ferredoxin:dinitrogen oxidoreductase (ATP-hydrolysing) (EC 1.18.6.1), no gene assigned.
- O2 + FMNH2 + Ethylnitronate => H2O + FMN + Acetaldehyde + Nitrite in the cytosol. ethylnitronate:oxygen 2-oxidoreductase (nitrite-forming) (EC 1.13.12.16), no gene assigned.

Subsystem: Nitrogen metabolism